Glycerol degradation via glycerol kinase pathway in Stieleria bergensis

Class: Polyol metabolism. Proteins placed by automatic annotation (unreviewed entries).

Sub-pathway: sn-glycerol 3-phosphate from glycerol
Step 1 of 1: glycerol kinase (EC 2.7.1.30). Genes: glpK (SV7mr_13490, A0A517SRV3)
  glycerol + ATP = sn-glycerol 3-phosphate + ADP + H(+) [RHEA:21644]
